Organism: Kaistella haifensis DSM 19056. Proteins placed by automatic annotation (unreviewed entries).

Member: 6-carboxytetrahydropterin synthase (EC 4.1.2.50). Genes: AP75_03475 (A0A246BB66)
  7,8-dihydroneopterin 3'-triphosphate + H2O = 6-carboxy-5,6,7,8-tetrahydropterin + triphosphate + acetaldehyde + 2 H(+) [RHEA:27966]
Member: 7-carboxy-7-deazaguanine synthase (EC 4.3.99.3). Genes: queE (AP75_07675, A0A246B9H2)
  6-carboxy-5,6,7,8-tetrahydropterin + H(+) = 7-carboxy-7-carbaguanine + NH4(+) [RHEA:27974]

Pathway: 7-cyano-7-deazaguanine biosynthesis (purine metabolism) in Kaistella haifensis DSM 19056.
